Siroheme biosynthesis in Litorivicinus lipolyticus

Class: Porphyrin-containing compound metabolism. Proteins placed by automatic annotation (unreviewed entries).

Other members. Genes: cobA (GH975_04165, A0A5Q2QD89)
